Organism: Medicago truncatula
Source: MapMan bin assignment (PLAZA 5.0)

Genes assigned to this bin (1):
- Medtr8g005175

MapMan bin: Photosynthesis > photophosphorylation > photosystem II > PS-II complex > oxygen-evolving center (OEC) extrinsic components > component OEC16/PsbQ
Identifier: 1.1.1.2.2.3
Parent bin: Photosynthesis > photophosphorylation > photosystem II > PS-II complex > oxygen-evolving center (OEC) extrinsic components
